Organism: Ipomoea triloba

Inferred computationally, by protein orthology, from the curated rice pathway; names of forms and residue numbers follow that pathway's proteins.

Steps:

Reaction 1: umbelliferone+dimethylallyl-PP->demethylsuberosin+diphosphate
Reaction: umbelliferone + DMAPP → demethylsuberosin + PPi
Location: cytosol
Catalysed by: Prenyltransferase, prenyltransferase activity (EC 2.5.1)
Where:
  DMAPP = prenyl diphosphate
  Prenyltransferase = any of LOC116031639, itb06g18080, LOC116028600

Genes (3): LOC116028600, LOC116031639, itb06g18080

Pathway: Linear furanocoumarin biosynthesis
Plant Reactome R-ITR-1119353; GO: coumarin biosynthetic process (GO:0009805)

Parent pathway: Secondary metabolism